A KEGG organism pathway
Organism: Takifugu flavidus (sansaifugu) (Eukaryotes > Animals > Fishes > other Teleostei)
The steps and any description are KEGG's general ones. This genome's genes are matched to them by orthology.

Reactions
* UDP-alpha-D-galactose + Procollagen 5-hydroxy-L-lysine <=> UDP + 5-(D-Galactosyloxy)-L-lysine-procollagen (R03380, EC 2.4.1.50). Catalysed by collagen beta-1,O-galactosyltransferase: cercam (130517646), colgalt1b (130527161), colgalt2b (130528657); lysyl hydroxylase/galactosyltransferase/glucosyltransferase: plod3 (130523051).
* UDP-glucose + 5-(D-Galactosyloxy)-L-lysine-procollagen <=> UDP + 1,2-D-Glucosyl-5-D-(galactosyloxy)-L-lysine-procollagen (R04491, EC 2.4.1.66). Catalysed by lysyl hydroxylase/galactosyltransferase/glucosyltransferase: plod3.
* UDP-N-acetyl-D-galactosamine + [Protein]-L-serine <=> UDP + Tn antigen (R05907, EC 2.4.1.41). Catalysed by polypeptide N-acetylgalactosaminyltransferase: galnt11 (130513815), galnt14 (130516509), galnt4 (130517931), galnt12 (130517932), 130518293, 130519118, galnt18b (130521316), galnt2 (130521872), galnt3 (130522257), 130525759, galnt9 (130525995), galnt7 (130526788), galnt6 (130530123), galnt13 (130530606), galnt1 (130532132), galnt17 (130534605), 130536326, 130537393, 130537770, galnt16 (130540250).
* UDP-D-galactose + Tn antigen <=> UDP + Thomsen-Friedenreich antigen (R05908, EC 2.4.1.122). Catalysed by glycoprotein-N-acetylgalactosamine 3-beta-galactosyltransferase: c1galt1lb (130524071), c1galt1la (130530212); C1GALT1-specific chaperone 1: c1galt1c1 (130531423).
* Dolichyl phosphate D-mannose + [Protein]-L-serine <=> Dolichyl phosphate + G13027 (R07620, EC 2.4.1.109). Catalysed by dolichyl-phosphate-mannose-protein mannosyltransferase: pomt1 (130526419), pomt2 (130540182).
* UDP-D-xylose + G13051 <=> UDP + G03532 (R09290, EC 2.4.2.42). Catalysed by UDP-D-xylose:beta-D-glucoside alpha-1,3-D-xylosyltransferase: gxylt1b (130519540), gxylt2 (130525013), 130536784.
* GDP-L-fucose + [Protein]-L-serine <=> GDP + G13052 (R09295, EC 2.4.1.221). Catalysed by peptide-O-fucosyltransferase: pofut1 (130529609), pofut2 (130533660).
* UDP-N-acetyl-D-glucosamine + G13052 <=> UDP + G13053 (R09296, EC 2.4.1.222). Catalysed by fringe: lfng (130514991), 130526900, mfng (130527076), rfng (130538931).
* CMP-N-acetylneuraminate + G13054 <=> CMP + G05914 (R09297, EC 2.4.3.6). Catalysed by N-acetyllactosaminide alpha-2,3-sialyltransferase (sialyltransferase 6): st3gal3b (130538425).
* CMP-N-acetylneuraminate + G13054 <=> CMP + G10982 (R09298, EC 2.4.3.1). Catalysed by beta-galactoside alpha-2,6-sialyltransferase (sialyltransferase 1): st6gal1 (130537506); beta-galactoside alpha-2,6-sialyltransferase (sialyltransferase 2): st6gal2a (130530323).
* UDP-D-galactose + G13053 <=> UDP + G13054 (R09299, EC 2.4.1.-). Catalysed by beta-1,4-galactosyltransferase 1: 130513906, 130514036, 130514258, 130520087, 130520594, 130520965, 130521101, 130521367, b4galt1l (130531473); beta-1,4-galactosyltransferase 2: b4galt2 (130538483); beta-1,4-galactosyltransferase 3: b4galt3 (130529696), si:dkey-199f5.8 (130532192).
* UDP-N-acetyl-D-glucosamine + [Protein]-L-serine <=> UDP + G12573 (R09304, EC 2.4.1.255). Catalysed by protein O-GlcNAc transferase: ogt.1 (130531104); EGF domain-specific O-GlcNAc transferase: eogt (130524110).
* UDP-D-glucose + [Protein]-L-serine <=> UDP + G13051 (R09315, EC 2.4.1.376). Catalysed by EGF-domain serine glucosyl/xylosyltransferase: poglut1 (130522169).
* UDP-D-glucose + G13052 <=> UDP + G10981 (R09316, EC 2.4.1.-). Catalysed by UDP-glucose:O-linked fucose beta-1,3-glucosyltransferase: b3glcta (130534813), b3glctb (130537947).
* UDP-D-xylose + G03532 <=> UDP + G10913 (R12637, EC 2.4.2.62). Catalysed by xylosyl alpha-1,3-xylosyltransferase: xxylt1 (130528859).

Other genes on the map
* pofut4 (130531110): peptide-O-fucosyltransferase [K11257; EC 2.4.1.221]

Name of this pathway: Other types of O-glycan biosynthesis - Takifugu flavidus (sansaifugu)
KEGG pathway tfs00514
Class: Metabolism > Glycan biosynthesis and metabolism
